DNA replication - Bombus terrestris (buff-tailed bumblebee)
KEGG pathway bter03030
Organism: Bombus terrestris (buff-tailed bumblebee) (Eukaryotes > Animals > Insects > Hymenoptera)
The steps and any description are KEGG's general ones. This genome's genes are matched to them by orthology.
Class: Genetic Information Processing > Replication and repair

A complex network of interacting proteins and enzymes is required for DNA replication. Generally, DNA replication follows a multistep enzymatic pathway. At the DNA replication fork, a DNA helicase (DnaB or MCM complex) precedes the DNA synthetic machinery and unwinds the duplex parental DNA in cooperation with the SSB or RPA. On the leading strand, replication occurs continuously in a 5 to 3 direction, whereas on the lagging strand, DNA replication occurs discontinuously by synthesis and joining of short Okazaki fragments. In prokaryotes, the leading strand replication apparatus consists of a DNA polymerase (pol III core), a sliding clamp (beta), and a clamp loader (gamma delta complex). The DNA primase (DnaG) is needed to form RNA primers. Normally, during replication of the lagging-strand DNA template, an RNA primer is removed either by an RNase H or by the 5 to 3 exonuclease activity of DNA pol I, and the DNA ligase joins the Okazaki fragments. In eukaryotes, three DNA polymerases (alpha, delta, and epsilon) have been identified. DNA primase forms a permanent complex with DNA polymerase alpha. PCNA and RFC function as a clamp and a clamp loader. FEN 1 and RNase H1 remove the RNA from the Okazaki fragments and DNA ligase I joins the DNA.

## Genes
  mtSSB (100651506): single-stranded DNA-binding protein, mitochondrial [K03111]
  rnh1 (100646171): ribonuclease H1 [K03469; EC 3.1.26.4]
  RpA-70 (100649172): replication protein A 70 kDa DNA-binding subunit isoform X1 [K07466]
  PCNA (100646427): proliferating cell nuclear antigen [K04802]
  Dna2 (100646210): LOW QUALITY PROTEIN: DNA replication ATP-dependent helicase/nuclease DNA2 [K10742; EC 5.6.2.3, 3.1.-.-]
  Fen1 (100644405): flap endonuclease 1 isoform X1 [K04799; EC 3.1.-.-]
  DNAlig1 (100644633): LOW QUALITY PROTEIN: DNA ligase 1 [K10747; EC 6.5.1.1, 6.5.1.6, 6.5.1.7]
  DNApol-alpha180 (100652009): DNA polymerase alpha catalytic subunit isoform X1 [K02320; EC 2.7.7.7]
  DNApol-alpha73 (100644719): DNA polymerase alpha subunit B isoform X1 [K02321]
  DNApol-alpha50 (100645961): DNA primase small subunit [K02684; EC 2.7.7.102]
  100644033: DNA primase large subunit [K02685]
  100645754: probable DNA primase large subunit [K02685]
  DNApol-delta (100645285): DNA polymerase delta catalytic subunit isoform X2 [K02327; EC 2.7.7.7]
  100644725: DNA polymerase delta small subunit [K02328]
  100649501: DNA polymerase delta subunit 2 isoform X1 [K02328]
  100647297: DNA polymerase delta subunit 3-like [K03504]
  DNApol-epsilon255 (100644263): LOW QUALITY PROTEIN: DNA polymerase epsilon catalytic subunit A [K02324; EC 2.7.7.7]
  DNApol-epsilon58 (100648247): LOW QUALITY PROTEIN: DNA polymerase epsilon subunit 2 [K02325; EC 2.7.7.7]
  Chrac-14 (100642846): DNA polymerase epsilon subunit 3 [K02326; EC 2.7.7.7]
  PolE4 (100651831): LOW QUALITY PROTEIN: DNA polymerase epsilon subunit 4 [K03506; EC 2.7.7.7]
  Mcm2 (100647256): DNA replication licensing factor Mcm2 [K02540; EC 5.6.2.3]
  Mcm3 (100644457): DNA replication licensing factor Mcm3 [K02541; EC 5.6.2.3]
  dpa (100649788): DNA replication licensing factor MCM4 [K02212; EC 5.6.2.3]
  100650765: LOW QUALITY PROTEIN: DNA replication licensing factor Mcm5 [K02209; EC 5.6.2.3]
  Mcm6 (100643343): DNA replication licensing factor Mcm6 [K02542; EC 5.6.2.3]
  Mcm7 (100650433): DNA replication licensing factor Mcm7 [K02210; EC 5.6.2.3]
  100647738: replication protein A 32 kDa subunit [K10739]
  100650287: replication protein A 32 kDa subunit [K10739]
  100652168: uncharacterized protein LOC100652168 [K10740]
  Gnf1 (100648012): LOW QUALITY PROTEIN: replication factor C subunit 1 [K10754]
  RfC4 (100650425): replication factor C subunit 2 [K10755]
  100646764: replication factor C subunit 2 [K10755]
  100651216: replication factor C subunit 4 [K10755]
  RfC38 (100651297): replication factor C subunit 3 isoform X1 [K10756]
  RfC3 (100643052): replication factor C subunit 5 [K10756]
  100650946: ribonuclease H2 subunit A [K10743; EC 3.1.26.4]
  100650554: LOW QUALITY PROTEIN: ribonuclease H2 subunit B [K10744]
  100648047: ribonuclease H2 subunit C [K10745]
